# INMT
Organism: Homo sapiens
Evidence: text mining, prediction, high-throughput screens or automatic expansion of pathway diagrams; not curated as such by hand
Identifier: O95050
Protein name: Indolethylamine N-methyltransferase

Text-mined or predicted regulation:
- Transcription factors without a cited paper, each regulates transcription of INMT: CEBPA, CTCF, EGR1, ETS1, HNF4A, SOX2, STAT1, TFAP2C [PAZAR, DoRothEA confidence D]; FOXA1 [JASPAR, PAZAR, DoRothEA confidence C]